# Protein homeostasis > ubiquitin-proteasome system > 26S proteasome > 20S core particle > assembly > PAC3-PAC4 assembly chaperone dimer > component PAC4

Organism: Spirodela polyrhiza
Source: MapMan bin assignment (MapMan store resource 545)

Genes assigned to this bin (1):
- spipo27g0014300

Identifier: 19.2.5.1.3.2.2
Parent bin: Protein homeostasis > ubiquitin-proteasome system > 26S proteasome > 20S core particle > assembly > PAC3-PAC4 assembly chaperone dimer
